A KEGG organism pathway
Organism: Pseudomonas mediterranea (Prokaryotes > Bacteria > other Gammaproteobacteria > Pseudomonas)
Derived from the reference map by orthology, which does not show that the pathway is active here.

## Reactions
  Palmitoyl-CoA => Hexadecanoic acid. Palmitoyl-CoA + H2O <=> CoA + Hexadecanoic acid (R01274, EC 3.1.2.2, 3.1.2.20, 3.1.2.-). Catalysed by acyl-CoA thioesterase I: E3Z27_08560; acyl-CoA thioesterase II: tesB (E3Z27_24495); acyl-CoA thioesterase: E3Z27_27965.
  Stearoyl-CoA => Oleoyl-CoA. Stearoyl-CoA + 2 Ferrocytochrome b5 + Oxygen + 2 H+ <=> Oleoyl-CoA + 2 Ferricytochrome b5 + 2 H2O (R02222, EC 1.14.19.1). Catalysed by stearoyl-CoA desaturase (Delta-9 desaturase): E3Z27_00805.
  Palmitoyl-CoA => Palmitoleoyl-CoA. Palmitoyl-CoA + 2 Ferrocytochrome b5 + Oxygen + 2 H+ <=> Palmitoleoyl-CoA + 2 Ferricytochrome b5 + 2 H2O (R12173, EC 1.14.19.1). Catalysed by stearoyl-CoA desaturase (Delta-9 desaturase): E3Z27_00805.

Name of this pathway: Biosynthesis of unsaturated fatty acids - Pseudomonas mediterranea
KEGG pathway pmed01040
Class: Metabolism > Lipid metabolism
